Organism: Brucella grignonensis. Proteins placed by automatic annotation (unreviewed entries).

Member: apolipoprotein N-acyltransferase (EC 2.3.1.269). Genes: lnt (CEV33_1879, A0A256F6G0)
  N-terminal S-1,2-diacyl-sn-glyceryl-L-cysteinyl-[lipoprotein] + a glycerophospholipid = N-acyl-S-1,2-diacyl-sn-glyceryl-L-cysteinyl-[lipoprotein] + a 2-acyl-sn-glycero-3-phospholipid + H(+) [RHEA:48228]

Pathway: lipoprotein biosynthesis (N-acyl transfer) (protein modification) in Brucella grignonensis.
